EMBL GEMs Microbacterium aurum KACC 15219: Folate Metabolism
Organism: Microbacterium aurum KACC 15219
13 reactions and 12 genes.
The model file names no subsystems; reactions are grouped by the subsystem or pathway that their identifiers have in BiGG, VMH, KEGG or MetaCyc, so a group may be only a fragment of its pathway.

1. Folate reductase, EC 1.5.1.3
   NADPH + Folate → 7,8-Dihydrofolate + NADP+  (cytosol)
   Genes: BOH66_RS11820

2. Glycolaldehyde dehydrogenase, EC 1.2.1.21
   Glycolaldehyde + H2O + NAD+ → Glycolate + 2 H+ + NADH  (cytosol)
   Genes: BOH66_RS06290 or hpaE

3. 2-amino-4-hydroxy-6-hydroxymethyldihydropteridine diphosphokinase
   ATP + 2 Amino 4 hydroxy 6 hydroxymethyl 7 8 dihydropteridine → AMP + H+ + 2 Amino 4 hydroxy 6 hydroxymethyl 7 8 dihydropteridine diphosphate  (cytosol)
   Genes: folK

4. Dihydropteroate synthase, EC 2.5.1.15
   4-Aminobenzoate + 2 Amino 4 hydroxy 6 hydroxymethyl 7 8 dihydropteridine diphosphate → Dihydropteroate + Diphosphate  (cytosol)
   Genes: folK or folP

5. Aminomethyltransferase, EC 2.1.2.10
   5-Formyltetrahydrofolate + H+ → H2O + 5,10-Methenyltetrahydrofolate  (cytosol)
   Genes: gcvT

6. Methenyltetrahydrofolate cyclohydrolase, EC 3.5.4.9
   H2O + 5,10-Methenyltetrahydrofolate ⇌ 10-Formyltetrahydrofolate + H+  (cytosol)
   Genes: BOH66_RS13370

7. Formyltetrahydrofolate deformylase, EC 3.5.1.10
   10-Formyltetrahydrofolate + H2O → Formate + H+ + 5,6,7,8-Tetrahydrofolate  (cytosol)
   Genes: purU

8. Glycine Cleavage System, EC 2.1.2.10
   Glycine + NAD+ + 5,6,7,8-Tetrahydrofolate → CO2 + 5,10-Methylenetetrahydrofolate + NADH + Ammonium  (cytosol)
   Genes: gcvH

9. Methylenetetrahydrofolate dehydrogenase (NADP), EC 1.5.1.5
   5,10-Methylenetetrahydrofolate + NADP+ ⇌ 5,10-Methenyltetrahydrofolate + NADPH  (cytosol)
   Genes: BOH66_RS13370

10. Tetrahydrofolate aminomethyltransferase, EC 2.1.2.10
   H2O + 5,10-Methenyltetrahydrofolate → 5-Formyltetrahydrofolate + H+  (cytosol)

11. 5 formethyltetrahydrofolate cyclo ligase, EC 6.3.3.2
   5-Formyltetrahydrofolate + ATP → ADP + 5,10-Methenyltetrahydrofolate + Phosphate  (cytosol)
   Genes: BOH66_RS06065

12. Methylenetetrahydrofolate dehydrogenase  NAD, EC 1.5.1.15
   5,10-Methylenetetrahydrofolate + NAD+ → 5,10-Methenyltetrahydrofolate + NADH  (cytosol)
   Genes: BOH66_RS13370

13. 5 10 methylenetetrahydrofolatereductase  NADPH, EC 1.5.1.20
   2 H+ + 5,10-Methylenetetrahydrofolate + NADPH → 5-Methyltetrahydrofolate + NADP+  (cytosol)
   Genes: WP_084201997.1 or WP_084202179.1

Genes: folK, folP, BOH66_RS11820, gcvT, BOH66_RS06065, purU, BOH66_RS06290, hpaE, gcvH, BOH66_RS13370, WP_084201997.1, WP_084202179.1